# Efferocytosis - Ficedula albicollis (collared flycatcher)
KEGG pathway fab04148
Organism: Ficedula albicollis (collared flycatcher) (Eukaryotes > Animals > Birds > Passeriformes)
Projected from a reference pathway through KEGG orthologs, so not all of it need apply to this organism.
Class: Cellular Processes > Transport and catabolism

## Interactions and regulation (reference wiring, genes placed by orthology)
- Key: -> activation, -| inhibition, => induced expression, =| repressed expression, --- binding, -+- dissociation, ..> indirect effect, -/- lost interaction, ... state change.
- CASP3 -> XKR8 group (XKR8, XKR9, XKR6, XKR7, 101805964 [XKR8])
- CASP3 -| ATP8A2 group (ATP8A2, ATP8A1, ATP11C, ATP11B, ATP11A)
- XKR8 group --- BSG
- XKR8 group ... Phosphatidylserine
- Phosphatidylserine --- MFGE8; GAS6; PROS1; TIMD4/HAVCR1; STAB1/STAB2
- MFGE8 --- ITGAV
- ITGAV --- ITGB3/ITGB5
- ITGB3/ITGB5 --- PTK2
- PTK2 phosphorylates BCAR1
- BCAR1 --- CRK/CRKL
- CRK/CRKL -> DOCK1 (binding/association)
- DOCK1 -> RAC1
- RAC1 -> ABCA1/ABCA7
- GAS6 --- MERTK; TYRO3
- MERTK -> MAPK1 (indirect effect)
- MAPK1 => PTGS2; ATP2A3/ATP2A2 (indirect effect)
- PTGS2 -> Prostaglandin E2 (indirect effect)
- Prostaglandin E2 -> PTGER2/PTGER4
- PTGER2/PTGER4 -> CREB1 (indirect effect)
- CREB1 => TGFB1
- ATP2A3/ATP2A2 -| CAMK2D group (CAMK2D, CAMK2A, CAMK2G, CAMK2B) (indirect effect)
- CAMK2D group phosphorylates MAPK12 group (MAPK12, MAPK11, MAPK13, MAPK14)
- TYRO3 --- ELMO1
- ELMO1 --- DOCK1
- PROS1 --- MERTK; TYRO3
- TIMD4/HAVCR1 -> RAC1
- STAB1/STAB2 --- GULP1
- GULP1 -> RAC1
- ATP8A2 group --- CDC50A/101818422 [TMEM30]
- ATP8A2 group ... Phosphatidylserine
- ATP --- P2RY2/P2RY6/P2RY12
- UTP --- P2RY2/P2RY6/P2RY12
- Sphingosine 1-phosphate --- S1PR1
- S1PR1 -> NFATC2/NFATC1/NFATC3
- NFATC2/NFATC1/NFATC3 => HIF1A
- 101806831 [CX3CL1] --- CX3CR1
- CX3CR1 => MERTK (indirect effect)
- THBS1 --- CD36
- CD36 -> MAP2K1/MAP2K2 (indirect effect)
- MAP2K1/MAP2K2 phosphorylates MAPK1
- ANO6 group (ANO6, ANO3, ANO4, ANO5, ANO9) ... Phosphatidylserine
- CALR --- LRP1; C1QA/C1QB/C1QC
- C1QA/C1QB/C1QC --- LRP1; SCARF1
- LRP1 --- GULP1
- SCARF1 --- GULP1
- CD47 --- SIRPA
- SIRPA -> PTPN6; PTPN11; PECAM1
- PECAM1 -> PTPN6
- PECAM1 --- PECAM1
- ADAM17 group (ADAM17, ADAM10, ADAM9, 101818307 [ADAM9]) -| MERTK
- MEGF10/MEGF11 --- C1QA/C1QB/C1QC; GULP1
- JAK2 phosphorylates MAPK1
- MAPK1 -> CEBPB
- CEBPB => PPARG
- PPARG --- RXRA
- PPARG => MERTK; GAS6; MFGE8; CD36
- RAB5A/RAB5C --- TGFBRAP1 group (TGFBRAP1, VPS8, VPS11, VPS16, VPS18, VPS33A)
- S-Adenosyl-L-methionine -> DNMT3A
- DNMT3A -| DUSP16 group (DUSP16, DUSP5, DUSP7, DUSP4, DUSP8) (indirect effect)
- DUSP16 group -| MAPK1
- NAD+ -> SIRT1
- SIRT1 -> PBX1
- PBX1 => IL10
- SLC66A1/107603821 [PQLC2] ... L-Arginine
- VPS11 group (VPS11, VPS16, VPS18, VPS33A, VPS39, VPS41) --- RAB7A/RAB7B
- LIPA group (LIPA, 101815274 [LIPA], 101821531 [LIPA], 101821863 [LIPA]) -> NR1H3; PPARD/PPARG
- NR1H3 => ABCA1/ABCA7; TGFB1
- PLA2G15 -> PPARD/PPARG

## Genes
- CASP3 (101808212): caspase 3 [K02187; EC 3.4.22.56]
- CASP7 (101807080): caspase 7 [K04397; EC 3.4.22.60]
- PANX1 (101816027): pannexin 1 [K03443]
- P2RY2 (101818628): purinergic receptor P2Y2 [K04269]
- P2RY6 (101818825): pyrimidinergic receptor P2Y6 [K04272]
- P2RY12 (101817541): purinergic receptor P2Y12 [K04298]
- SPHK1 (101818075): sphingosine kinase 1 [K04718; EC 2.7.1.91]
- S1PR1 (101821933): sphingosine-1-phosphate receptor 1 [K04288]
- PLA2G6 (101818570): phospholipase A2 group VI [K16343; EC 3.1.1.4]
- ABCA1 (101807730): ATP binding cassette subfamily A member 1 [K05641]
- ABCA7 (101817174): ATP binding cassette subfamily A member 7 [K05641]
- GPR132 (101808797): G protein-coupled receptor 132 [K08426]
- ADAM17 (101814343): ADAM metallopeptidase domain 17 [K06059; EC 3.4.24.86]
- ADAM10 (101811782): ADAM metallopeptidase domain 10 [K06704; EC 3.4.24.81]
- 101806831: uncharacterized LOC101806831 [K05508]
- CX3CR1 (101817391): C-X3-C motif chemokine receptor 1 [K04192]
- NFATC2 (101811165): nuclear factor of activated T-cells 2 [K17332]
- NFATC1 (101811894): nuclear factor of activated T-cells 1 [K04446]
- NFATC3 (101811207): nuclear factor of activated T-cells 3 [K17333]
- HIF1A (101809981): hypoxia inducible factor 1 alpha subunit [K08268]
- JAK2 (101808382): Janus kinase 2 [K04447; EC 2.7.10.2]
- MAPK1 (101815088): mitogen-activated protein kinase 1 [K04371; EC 2.7.11.24]
- CEBPB (101814493): CCAAT/enhancer binding protein beta [K10048]
- PPARG (101815733): peroxisome proliferator activated receptor gamma [K08530]
- RXRA (101807658): retinoid X receptor alpha [K08524]
- MFGE8 (101809263): milk fat globule-EGF factor 8 protein [K17253]
- GAS6 (101805903): growth arrest specific 6 [K05464]
- MERTK (101814463): MER proto-oncogene, tyrosine kinase [K05117; EC 2.7.10.1]
- CD36 (101819530): CD36 molecule [K06259]
- THBS1 (101818592): thrombospondin 1 [K16857]
- MAP2K1 (101816905): mitogen-activated protein kinase kinase 1 [K04368; EC 2.7.12.2]
- MAP2K2 (101820507): mitogen-activated protein kinase kinase 2 [K04369; EC 2.7.12.2]
- PTGS2 (101816125): prostaglandin-endoperoxide synthase 2 [K11987; EC 1.14.99.1]
- PTGER2 (101813687): prostaglandin E2 receptor EP2 subtype [K04259]
- PTGER4 (101810084): prostaglandin E receptor 4 [K04261]
- DNMT3A (101822230): DNA methyltransferase 3 alpha [K17398; EC 2.1.1.37]
- CREB1 (101811066): cAMP responsive element binding protein 1 [K05870]
- TGFB1 (101818496): transforming growth factor beta-1 [K13375]
- ATP2A3 (101815744): ATPase sarcoplasmic/endoplasmic reticulum Ca2+ transporting 3 [K05853; EC 7.2.2.10]
- ATP2A2 (101816264): ATPase sarcoplasmic/endoplasmic reticulum Ca2+ transporting 2 [K05853; EC 7.2.2.10]
- CAMK2D (101806876): calcium/calmodulin dependent protein kinase II delta [K04515; EC 2.7.11.17]
- CAMK2A (101810626): calcium/calmodulin dependent protein kinase II alpha [K04515; EC 2.7.11.17]
- CAMK2G (101812759): calcium/calmodulin dependent protein kinase II gamma [K04515; EC 2.7.11.17]
- CAMK2B (101817363): calcium/calmodulin dependent protein kinase II beta [K04515; EC 2.7.11.17]
- MAPK12 (101807358): mitogen-activated protein kinase 12 [K04441; EC 2.7.11.24]
- MAPK11 (101814783): mitogen-activated protein kinase 11 [K04441; EC 2.7.11.24]
- MAPK13 (101817434): mitogen-activated protein kinase 13 [K04441; EC 2.7.11.24]
- MAPK14 (101819980): mitogen-activated protein kinase 14 [K04441; EC 2.7.11.24]
- ALOX5 (101813553): arachidonate 5-lipoxygenase [K00461; EC 1.13.11.34]
- DUSP16 (101807181): dual specificity phosphatase 16 [K04459; EC 3.1.3.16, 3.1.3.48]
- DUSP5 (101811455): dual specificity phosphatase 5 [K04459; EC 3.1.3.16, 3.1.3.48]
- DUSP7 (101813908): dual specificity phosphatase 7 [K04459; EC 3.1.3.16, 3.1.3.48]
- DUSP4 (101820672): dual specificity phosphatase 4 [K04459; EC 3.1.3.16, 3.1.3.48]
- DUSP8 (101821126): dual specificity phosphatase 8 [K04459; EC 3.1.3.16, 3.1.3.48]
- ANO6 (101815319): anoctamin 6 [K19500]
- ANO3 (101817802): anoctamin 3 [K19498]
- ANO4 (101820059): anoctamin 4 [K19499]
- ANO5 (101816952): anoctamin 5 [K19480]
- ANO9 (101807074): anoctamin 9 [K19503]
- BSG (101821161): basigin (Ok blood group) [K06535]
- 101805964: XK-related protein 8-like [K26813]
- XKR8 (101811482): XK related 8 [K26813]
- XKR9 (101817129): XK related 9 [K26814]
- XKR6 (101805976): XK related 6 [K26811]
- XKR7 (101809936): XK related 7 [K26811]
- ATP8A2 (101811109): ATPase phospholipid transporting 8A2 [K14802; EC 7.6.2.1]
- ATP8A1 (101812034): ATPase phospholipid transporting 8A1 [K14802; EC 7.6.2.1]
- ATP11C (101810545): ATPase phospholipid transporting 11C [K26934; EC 7.6.2.1]
- ATP11B (101810751): ATPase phospholipid transporting 11B (putative) [K26934; EC 7.6.2.1]
- ATP11A (101818211): ATPase phospholipid transporting 11A [K26934; EC 7.6.2.1]
- CDC50A (101816053): transmembrane protein 30A [K26935]
- 101818422: cell cycle control protein 50C-like [K26935]
- PROS1 (101815574): protein S (alpha) [K03908]
- ITGAV (101808349): integrin subunit alpha V [K06487]
- ITGB3 (101806454): integrin subunit beta 3 [K06493]
- ITGB5 (101807892): integrin subunit beta 5 [K06588]
- TYRO3 (101817214): TYRO3 protein tyrosine kinase [K05116; EC 2.7.10.1]
- TIMD4 (101806253): T-cell immunoglobulin and mucin domain-containing protein 4 [K26936]
- HAVCR1 (101821077): hepatitis A virus cellular receptor 1 homolog [K20413]
- STAB1 (101822203): stabilin 1 [K19020]
- STAB2 (101814929): stabilin 2 [K19013]
- PTK2 (101814936): protein tyrosine kinase 2 [K05725; EC 2.7.10.2]
- BCAR1 (101822200): BCAR1, Cas family scaffolding protein [K05726]
- CRK (101807715): CRK proto-oncogene, adaptor protein [K04438]
- CRKL (101808629): CRK like proto-oncogene, adaptor protein [K04438]
- ELMO1 (101815054): engulfment and cell motility 1 [K12366]
- DOCK1 (101813165): dedicator of cytokinesis 1 [K13708]
- RAC1 (101821415): ras-related C3 botulinum toxin substrate 1 (rho family, small GTP binding protein Rac1) [K04392]
- ADAM9 (101810963): ADAM metallopeptidase domain 9 [K06834; EC 3.4.24.-]
- 101818307: disintegrin and metalloproteinase domain-containing protein 9-like [K06834; EC 3.4.24.-]
- CALR (101814925): calreticulin [K08057]
- C1QA (101806915): complement C1q A chain [K03986]
- C1QB (101807280): complement C1q B chain [K03987]
- C1QC (101807106): complement C1q C chain [K03988]
- LRP1 (101820048): LDL receptor related protein 1 [K04550]
- MEGF10 (101806148): multiple EGF like domains 10 [K24068]
- MEGF11 (101810815): multiple EGF like domains 11 [K24068]
- SCARF1 (101808289): scavenger receptor class F member 1 [K24318]
- GULP1 (101815925): GULP, engulfment adaptor PTB domain containing 1 [K23285]
- RAB17 (101810876): RAB17, member RAS oncogene family [K07909]
- RAB5A (101819219): RAB5A, member RAS oncogene family [K07887]
- RAB5C (101808051): RAB5C, member RAS oncogene family [K07889]
- TGFBRAP1 (101812274): transforming growth factor beta receptor associated protein 1 [K20177]
- VPS8 (101818990): VPS8, CORVET complex subunit [K20178]
- VPS11 (101807407): VPS11, CORVET/HOPS core subunit [K20179]
- VPS16 (101813142): VPS16, CORVET/HOPS core subunit [K20180]
- VPS18 (101820345): VPS18, CORVET/HOPS core subunit [K20181]
- VPS33A (101814302): VPS33A, CORVET/HOPS core subunit [K20182]
- RAB14 (101820561): RAB14, member RAS oncogene family [K07881]
- VPS39 (101821067): VPS39, HOPS complex subunit [K20183]
- VPS41 (101817456): VPS41, HOPS complex subunit [K20184]
- RAB7A (101812973): RAB7A, member RAS oncogene family [K07897; EC 3.6.5.2]
- RAB7B (101820308): RAB7B, member RAS oncogene family [K07898]
- SLC66A1 (101812463): PQ loop repeat containing 2 [K23678]
- 107603821: lysosomal amino acid transporter 1 homolog [K23678]
- ARG2 (101815854): arginase 2 [K01476; EC 3.5.3.1]
- ODC1 (101816504): ornithine decarboxylase 1 [K01581; EC 4.1.1.17]
- CH25H (101806492): cholesterol 25-hydroxylase [K10223; EC 1.14.99.38]
- NR1H3 (101814161): nuclear receptor subfamily 1 group H member 3 [K08536]
- CPT1A (101819946): carnitine palmitoyltransferase 1A [K08765; EC 2.3.1.21]
- 101819243: cytochrome b-c1 complex subunit Rieske, mitochondrial [K00411; EC 7.1.1.8]
- SIRT1 (101810475): sirtuin 1 [K11411; EC 2.3.1.286]
- PBX1 (101809800): PBX homeobox 1 [K09355]
- IL10 (101814435): interleukin 10 [K05443]
- LIPA (101806682): lipase A, lysosomal acid type [K01052; EC 3.1.1.13]
- 101815274: lipase member K-like [K01052; EC 3.1.1.13]
- 101821531: lysosomal acid lipase/cholesteryl ester hydrolase-like [K01052; EC 3.1.1.13]
- 101821863: lysosomal acid lipase/cholesteryl ester hydrolase-like [K01052; EC 3.1.1.13]
- PLA2G15 (101811010): phospholipase A2 group XV [K06129; EC 3.1.1.5]
- PPARD (101821156): peroxisome proliferator activated receptor delta [K04504]
- SLC2A1 (101806135): solute carrier family 2 member 1 [K07299]
- SLC16A1 (101809363): solute carrier family 16 member 1 [K08179]
- SGK1 (101810101): serine/threonine-protein kinase Sgk1 [K13302; EC 2.7.11.1]
- CD47 (101806784): CD47 molecule [K06266]
- PECAM1 (101806573): platelet and endothelial cell adhesion molecule 1 [K06471]
- SIRPA (101819771): tyrosine-protein phosphatase non-receptor type substrate 1 [K06551]
- PTPN6 (101809704): protein tyrosine phosphatase, non-receptor type 6 [K05697; EC 3.1.3.48]
- PTPN11 (101811730): protein tyrosine phosphatase, non-receptor type 11 [K07293; EC 3.1.3.48]
